Organism: Stackebrandtia nassauensis DSM 44728, genome GCF_000024545.1 (Actinomycetota); 1 of 7 orthologous groups of one pathway present.

- DotG, Type IVB secretion/DNA transfer system protein DotG/IcmE, contains pentapeptide repeats (COG1357): SNAS_RS04765 (WP_013016245.1, 443 aa), SNAS_RS10365 (WP_052304969.1, 460 aa), SNAS_RS16280 (WP_013018541.1, 225 aa), SNAS_RS18140 (WP_013018908.1, 266 aa), SNAS_RS27630 (WP_013020786.1, 258 aa), SNAS_RS32935 (WP_013018822.1, 945 aa), SNAS_RS35995 (WP_169313927.1, 758 aa), SNAS_RS36220 (WP_083787103.1, 365 aa)
Not found in this genome: DotC (COG6034), DotD (COG6035), DotE (COG6036), DotF (COG6037), DotH (COG6038), DotN (COG6039)

Pathway or system: Type IVB secretion/DNA transfer system.
